Glycerol degradation via glycerol kinase pathway in Pantoea cypripedii

Class: Polyol metabolism. Proteins placed by automatic annotation (unreviewed entries).

Sub-pathway: sn-glycerol 3-phosphate from glycerol
Step 1 of 1: glycerol kinase (EC 2.7.1.30). Genes: glpK (HA50_19915, A0A1X1EZS7)
  glycerol + ATP = sn-glycerol 3-phosphate + ADP + H(+) [RHEA:21644]
